Pathway: Acarbose and validamycin biosynthesis - Vitreoscilla filiformis
KEGG pathway vff00525
Organism: Vitreoscilla filiformis (Prokaryotes > Bacteria > Betaproteobacteria > Vitreoscilla)
The steps and any description are KEGG's general ones. This genome's genes are matched to them by orthology.
Class: Metabolism > Biosynthesis of other secondary metabolites

Reactions
  D-Glucose 1-phosphate => dTDP-glucose. dTTP + D-Glucose 1-phosphate <=> Diphosphate + dTDP-glucose (R02328, EC 2.7.7.24). Catalysed by glucose-1-phosphate thymidylyltransferase: VITFI_CDS0435.
  dTDP-glucose => dTDP-4-oxo-6-deoxy-D-glucose. dTDP-glucose <=> dTDP-4-oxo-6-deoxy-D-glucose + H2O (R06513, EC 4.2.1.46). Catalysed by dTDP-glucose 4,6-dehydratase: VITFI_CDS0437.

Other genes on the map
  VITFI_CDS3042: NAD-dependent epimerase
